Target: Ammecr1
Organism: Mus musculus (translated from human by orthology)
Identifier: Q9JHT5
Protein name: Nuclear protein AMMECR1

Regulation collected from pathway and interaction resources:
Myc (Myc proto-oncogene protein) activates Ammecr1 [SPIKE; PMID 17093053]
Ar (Androgen receptor) regulates transcription of Ammecr1 [HTRIdb; PMID 20610535]
Binding partners, no direction known: Efemp2 [HINT, HuRI; PMID 26871637]